Gut microbiome atlas model msp_1438: Exchange and demand reactions
Organism: unclassified Ruminococcaceae (metagenomic species pangenome msp_1438)
130 reactions.

Boundary reactions, boundary, both ways: Cl-; Cu2+; Mg; Ca2+; H2O; H2; Fe2+; fe3; L-Alanine; L-Arginine; L-Asparagine; L-Aspartate; L-Cysteine; L-Glutamate; L-Glutamine; L-Histidine; L-Isoleucine; L-Leucine; L-Lysine; L-Methionine; L-Phenylalanine; L-Threonine; L-Tryptophan; L-Tyrosine; L-Valine; Glycine; L-Proline; Mn2+; Co2+; Folate; H+; Zn2+; L-Serine.

Boundary reactions, boundary, closed by default: Sulfate; NH3; Nitrite; O2; H2S; Amylotriose; BIOT; Cytidine; Cytosine; D-Alanine; Deoxyguanosine; Deoxyinosine; Deoxyuridine; D-Serine; Glycerol; GSH; Guanine; Homocysteine; L-Inositol; Ornithine; PPi; XAN; 5'-Deoxyadenosine; Calomide; Citrate; Cys-Gly; Dulcose; Glycolaldehyde; Maltohexaose; Methanol; N-Acetyl-D-glucosamine; PM; Putrescine; Sorbitol; Spermidine; Taurine; Thiamin; TRHL; Oxidized glutathione; Adenine; Nicotinamide; D-Glutamate; N-Acetyl-D-mannosamine; Siroheme; Menaquinone 7; 2-Demethylmenaquinone 8; Menaquinone 8; Ubiquinone-8; Nicotinamide ribonucleotide; 1,2-Diacyl-sn-glycerol dioctadecanoyl; L-Fucose; Arabinan; Amylose; H2O2; Sulfite.

Boundary reactions, boundary, leaves the system: Biomass; Butyrate; D-Lactate; Ethanol; Formate; Propionate; CO2; Acetate; Succinate; (S,S)-2,3-Butanediol; Acetaldehyde; Choline; Acetoacetate; Formaldehyde; Fumarate; indol; Isovaleric acid.

Boundary reactions, boundary, enters the system: Phosphate; D-Glucose; Adenosine; AMP; Deoxyadenosine; D-Ribose; Heme; HYXN; Inosine; LACT; L-Arabinose; Maltose; Niacin; Pyridoxal; Riboflavin; Sucrose; Thymidine; Thyminose; Uracil; Uridine; PAN; D-Fructose; L-Rhamnose; beta D-Galactose; Starch.